Organism: Solanum lycopersicum
Source: MapMan bin assignment (PLAZA 5.0)

Genes assigned to this bin (5):
LOC101251363, LOC101248210, LOC101251197, LOC101245039, 4CL

MapMan bin: Coenzyme metabolism > prenylquinone biosynthesis > 4-hydroxybenzoate biosynthesis > p-coumarate:CoA ligase (4CL)
Identifier: 7.8.1.1
Parent bin: Coenzyme metabolism > prenylquinone biosynthesis > 4-hydroxybenzoate biosynthesis
